Menaquinone biosynthesis in Desulfacinum hydrothermale DSM 13146

Class: Quinol/quinone metabolism. Proteins placed by automatic annotation (unreviewed entries).

Sub-pathway: menaquinol from 1,4-dihydroxy-2-naphthoate
Step 2 of 2: demethylmenaquinone methyltransferase (EC 2.1.1.163). Genes: menG (SAMN02746041_01171, A0A1W1XBI6)
  a 2-demethylmenaquinol + S-adenosyl-L-methionine = a menaquinol + S-adenosyl-L-homocysteine + H(+) [RHEA:42640]

Not placed at a step:
Member: aminodeoxyfutalosine synthase (EC 2.5.1.120). Genes: mqnE (SAMN02746041_02092, A0A1W1XLP4)
  3-[(1-carboxyvinyl)-oxy]benzoate + S-adenosyl-L-methionine + H2O = 6-amino-6-deoxyfutalosine + hydrogencarbonate + L-methionine + H(+) [RHEA:33075]
Member: cyclic dehypoxanthinyl futalosine synthase (EC 1.21.98.1). Genes: mqnC (SAMN02746041_02093, A0A1W1XLJ4)
  dehypoxanthine futalosine + S-adenosyl-L-methionine = cyclic dehypoxanthinylfutalosinate + 5'-deoxyadenosine + L-methionine + H(+) [RHEA:33083]
Member: 5,8-dihydroxy-2-naphthoate synthase (EC 4.1.99.29). Genes: mqnD (SAMN02746041_00010, A0A1W1WYF1)
  cyclic dehypoxanthinylfutalosinate = 1,4-dihydroxy-6-naphthoate + dihydroxyacetone [RHEA:33087]
Member: chorismate dehydratase (EC 4.2.1.151). Genes: mqnA (SAMN02746041_02095, A0A1W1XLR5)
  chorismate = 3-[(1-carboxyvinyl)-oxy]benzoate + H2O [RHEA:40051]
